RNA degradation - Bacillus zhangzhouensis
KEGG pathway bzh03018
Organism: Bacillus zhangzhouensis (Prokaryotes > Bacteria > Bacilli > Bacillus)
The steps and any description are KEGG's general ones. This genome's genes are matched to them by orthology.
Only part of this genome's gene assignments is listed here.
Class: Genetic Information Processing > Folding, sorting and degradation

The correct processing, quality control and turnover of cellular RNA molecules are critical to many aspects in the expression of genetic information. In eukaryotes, two major pathways of mRNA decay exist and both pathways are initiated by poly(A) shortening of the mRNA. In the 5' to 3' pathway, this is followed by decapping which then permits the 5' to 3' exonucleolytic degradation of transcripts. In the 3' to 5' pathway, the exosome, a large multisubunit complex, plays a key role. The exosome exists in archaeal cells, too. In bacteria, endoribonuclease E, a key enzyme involved in RNA decay and processing, organizes a protein complex called degradosome. RNase E or R interacts with the phosphate-dependent exoribonuclease polynucleotide phosphorylase, DEAD-box helicases, and additional factors in the RNA-degrading complex.

## Genes
- pfkA (NF868_11990): 6-phosphofructokinase [K00850; EC 2.7.1.11]
- pnp (NF868_07380): polyribonucleotide nucleotidyltransferase [K00962; EC 2.7.7.8]
- eno (NF868_14295): phosphopyruvate hydratase [K01689; EC 4.2.1.11]
- rho (NF868_15590): transcription termination factor Rho [K03628]
- recQ (NF868_08310): DNA helicase RecQ [K03654; EC 5.6.2.4]
- NF868_09215: ATP-dependent DNA helicase [K03654; EC 5.6.2.4]
- hfq (NF868_07615): host factor-I protein [K03666]
- dnaK (NF868_10405): molecular chaperone DnaK [K04043]
- groL (NF868_02640): chaperonin GroEL [K04077; EC 5.6.1.7]
- NF868_02190: DEAD/DEAH box helicase [K05592; EC 5.6.2.7]
- NF868_12120: DEAD/DEAH box helicase [K05592; EC 5.6.2.7]
- rnr (NF868_14195): ribonuclease R [K12573; EC 3.1.13.1]
- rnjA (NF868_06260): ribonuclease J [K12574; EC 3.1.-.-]
- rnjB (NF868_07425): ribonuclease J [K12574; EC 3.1.-.-]
- rny (NF868_07515): ribonucrease Y [K18682; EC 3.1.-.-]
